A KEGG organism pathway
Organism: Saccharomyces paradoxus (Eukaryotes > Fungi > Ascomycetes > Saccharomycetes)
Derived from the reference map by orthology, which does not show that the pathway is active here.

Genes:
* SPAR_B03780: Ssh1 [K10956]
* SPAR_L03880: Sec61 [K10956]
* SPAR_E00900: uncharacterized protein [K09481]
* SPAR_E01650: uncharacterized protein [K09481]
* SPAR_D03030: Sss1 [K07342]
* SPAR_P01760: Sec62 [K12275]
* SPAR_O03700: Sec63 [K09540]
* SPAR_J01880: Ost1 [K12666]
* SPAR_M02650: Swp1 [K12667]
* SPAR_O02370: Ost2 [K12668]
* SPAR_M01080: Ost6 [K12669]
* SPAR_O02210: Ost3 [K12669]
* SPAR_E00680: Wbp1 [K12670]
* SPAR_G00340: uncharacterized protein [K12691]
* SPAR_G02120: Stt3 [K07151; EC 2.4.99.18]
* SPAR_G02080: Cwh41 [K01228; EC 3.2.1.106]
* SPAR_O01180: Sil1 [K14001]
* SPAR_K01370: Lhs1 [K09486]
* SPAR_J01660: Kar2 [K09490; EC 5.6.1.10]
* SPAR_J01300: Jem1 [K09523]

The pathway described above: Protein processing in endoplasmic reticulum - Saccharomyces paradoxus
KEGG pathway spao04141
Class: Genetic Information Processing > Folding, sorting and degradation

The endoplasmic reticulum (ER) is a subcellular organelle where proteins are folded with the help of lumenal chaperones. Newly synthesized peptides enter the ER via the sec61 pore and are glycosylated. Correctly folded proteins are packaged into transport vesicles that shuttle them to the Golgi complex. Misfolded proteins are retained within the ER lumen in complex with molecular chaperones. Proteins that are terminally misfolded bind to BiP and are directed toward degradation through the proteasome in a process called ER-associated degradation (ERAD). Accumulation of misfolded proteins in the ER causes ER stress and activates a signaling pathway called the unfolded protein response (UPR). In certain severe situations, however, the protective mechanisms activated by the UPR are not sufficient to restore normal ER function and cells die by apoptosis.
